L-isoleucine biosynthesis in Natronorubrum bangense JCM 10635

Class: Amino-acid biosynthesis. Proteins placed by automatic annotation (unreviewed entries).

Sub-pathway: L-isoleucine from 2-oxobutanoate
Step 1 of 4: acetolactate synthase (EC 2.2.1.6). Genes: C494_02471 (L9WRX4)
  2 pyruvate + H(+) = (2S)-2-acetolactate + CO2 [RHEA:25249]
Step 2 of 4: ketol-acid reductoisomerase (NADP(+)) (EC 1.1.1.86); ketol-acid reductoisomerase [NAD(P)(+)] (EC 1.1.1.383); ketol-acid reductoisomerase (NAD(+)) (EC 1.1.1.382). Genes: ilvC (C494_02461, L9WR51)
  (2R)-2,3-dihydroxy-3-methylbutanoate + NADP(+) = (2S)-2-acetolactate + NADPH + H(+) [RHEA:22068]
  (2R,3R)-2,3-dihydroxy-3-methylpentanoate + NADP(+) = (S)-2-ethyl-2-hydroxy-3-oxobutanoate + NADPH + H(+) [RHEA:13493]
  (2R)-2,3-dihydroxy-3-methylbutanoate + NAD(+) = (2S)-2-acetolactate + NADH + H(+) [RHEA:30627]
Step 3 of 4: dihydroxy-acid dehydratase (EC 4.2.1.9). Genes: ilvD (C494_17703, L9W397)
  (2R,3R)-2,3-dihydroxy-3-methylpentanoate = (S)-3-methyl-2-oxopentanoate + H2O [RHEA:27694]
  (2R)-2,3-dihydroxy-3-methylbutanoate = 3-methyl-2-oxobutanoate + H2O [RHEA:24809]
Step 4 of 4: branched-chain-amino-acid transaminase (EC 2.6.1.42). Genes: ilvE (C494_01881, L9WQS7)
  L-leucine + 2-oxoglutarate = 4-methyl-2-oxopentanoate + L-glutamate [RHEA:18321]
  L-valine + 2-oxoglutarate = 3-methyl-2-oxobutanoate + L-glutamate [RHEA:24813]
  L-isoleucine + 2-oxoglutarate = (S)-3-methyl-2-oxopentanoate + L-glutamate [RHEA:24801]

Not placed at a step:
Other members. Genes: C494_02466 (L9WR64)
